Guanine degradation in Devosia geojensis

Class: Purine metabolism. Proteins placed by automatic annotation (unreviewed entries).

Sub-pathway: xanthine from guanine
Step 1 of 1: guanine deaminase (EC 3.5.4.3). Genes: VE25_00270 (A0A0F5FY13)
  guanine + H2O + H(+) = xanthine + NH4(+) [RHEA:14665]
